RNA biosynthesis > RNA polymerase II-dependent transcription > transcription co-activation > MEDIATOR complex > tail module > component MED16
Amborella trichopoda, MapMan bin assignment (PLAZA 5.0)

Identifier: 15.3.4.4.3.6
Parent bin: RNA biosynthesis > RNA polymerase II-dependent transcription > transcription co-activation > MEDIATOR complex > tail module

Genes assigned to this bin (1):
- ATR0680G247
